Organism: Aegilops tauschii
Source: MapMan bin assignment (PLAZA 5.0)

Pythosulfokine precursor polypeptide (4):
AET2Gv20579600, AET4Gv20594700, AET5Gv20350900, AET7Gv20954000

Pythosulfokine receptor (5):
AET2Gv21204200 AET2Gv21205200 AET6Gv20607200 AET6Gv20113100 AET2Gv20593200

MapMan bin: Phytohormone action > signalling peptides > NCRP (non-cysteine-rich-peptide) category > phytosulfokine activity
Identifier: 11.10.1.2
Parent bin: Phytohormone action > signalling peptides > NCRP (non-cysteine-rich-peptide) category
Child terms with annotated genes: Phytohormone action > signalling peptides > NCRP (non-cysteine-rich-peptide) category > phytosulfokine activity > pythosulfokine precursor polypeptide (PSK) (4); Phytohormone action > signalling peptides > NCRP (non-cysteine-rich-peptide) category > phytosulfokine activity > pythosulfokine peptide receptor (PSKR) (5)
